Isoprenoid biosynthesis in Desulfomonile tiedjei DSM 6799

Genome GCF_000266945.1 (Thermodesulfobacteriota); 10 of 18 orthologous groups present.

- GpsA, Glycerol-3-phosphate dehydrogenase (COG0240; EC 1.1.1.94): DESTI_RS16580 (WP_014811122.1, 793 aa)
  (1) sn-glycerol 3-phosphate + NAD(+) = dihydroxyacetone phosphate + NADH + H(+). (2) sn-glycerol 3-phosphate + NADP(+) = dihydroxyacetone phosphate + NADPH + H(+)
- PksG, 3-hydroxy-3-methylglutaryl CoA synthase (COG3425; EC 2.3.3.10): DESTI_RS08190 (WP_014809497.1, 908 aa)
  acetoacetyl-CoA + acetyl-CoA + H2O = (3S)-3-hydroxy-3-methylglutaryl-CoA + CoA + H(+)
- Idi, Isopentenyldiphosphate isomerase (COG1443; EC 5.3.3.2): DESTI_RS18070 (WP_014811406.1, 187 aa)
  isopentenyl diphosphate = dimethylallyl diphosphate
- Dxr, 1-deoxy-D-xylulose 5-phosphate reductoisomerase (COG0743; EC 1.1.1.267): DESTI_RS19750 (WP_014811746.1, 385 aa)
  2-C-methyl-D-erythritol 4-phosphate + NADP(+) = 1-deoxy-D-xylulose 5-phosphate + NADPH + H(+)
- IspA, Geranylgeranyl pyrophosphate synthase (COG0142; EC 2.5.1.10): DESTI_RS07455 (WP_014809351.1, 299 aa), DESTI_RS15600 (WP_014810931.1, 321 aa)
  isopentenyl diphosphate + (2E)-geranyl diphosphate = (2E,6E)-farnesyl diphosphate + diphosphate
- IspD, 2-C-methyl-D-erythritol 4-phosphate cytidylyltransferase (COG1211; EC 2.7.7.60): DESTI_RS15575 (WP_014810927.1, 226 aa)
  2-C-methyl-D-erythritol 4-phosphate + CTP + H(+) = 4-CDP-2-C-methyl-D-erythritol + diphosphate
- IspE, 4-diphosphocytidyl-2-C-methyl-D-erythritol 2-phosphate synthase (COG1947; EC 2.7.1.148): DESTI_RS16285 (WP_014811060.1, 285 aa)
  4-CDP-2-C-methyl-D-erythritol + ATP = 4-CDP-2-C-methyl-D-erythritol 2-phosphate + ADP + H(+)
- IspF, 2-C-methyl-D-erythritol 2,4-cyclodiphosphate synthase (COG0245; EC 4.6.1.12): DESTI_RS05430 (WP_014808955.1, 164 aa)
  4-CDP-2-C-methyl-D-erythritol 2-phosphate = 2-C-methyl-D-erythritol 2,4-cyclic diphosphate + CMP
- IspG, 4-hydroxy-3-methylbut-2-enyl diphosphate synthase IspG/GcpE (COG0821; EC 1.17.7.1;EC 1.17.7.3): DESTI_RS02365 (WP_014808368.1, 355 aa)
  (2E)-4-hydroxy-3-methylbut-2-enyl diphosphate + 2 oxidized [2Fe-2S]-[ferredoxin] + H2O = 2-C-methyl-D-erythritol 2,4-cyclic diphosphate + 2 reduced [2Fe-2S]-[ferredoxin] + H(+); (2E)-4-hydroxy-3-methylbut-2-enyl diphosphate + oxidized [flavodoxin] + H2O + 2 H(+) = 2-C-methyl-D-erythritol 2,4-cyclic diphosphate + reduced [flavodoxin]
- IspH, 4-Hydroxy-3-methylbut-2-enyl diphosphate reductase IspH (COG0761; EC 1.17.7.4): DESTI_RS29510 (WP_014812935.1, 582 aa)
  (1) isopentenyl diphosphate + 2 oxidized [2Fe-2S]-[ferredoxin] + H2O = (2E)-4-hydroxy-3-methylbut-2-enyl diphosphate + 2 reduced [2Fe-2S]-[ferredoxin] + 2 H(+). (2) dimethylallyl diphosphate + 2 oxidized [2Fe-2S]-[ferredoxin] + H2O = (2E)-4-hydroxy-3-methylbut-2-enyl diphosphate + 2 reduced [2Fe-2S]-[ferredoxin] + 2 H(+)
Not found in this genome: GlpA (COG0578), DAK1 (COG2376), GldA (COG0371), HMG1 (COG1257), ERG12 (COG1577), ERG8 (COG3890), MVD1 (COG3407), LldD (COG1304)
